ecModel (Yeast-Species-GEMs, ec_Zygosaccharomyces_rouxii_GEM): Alanine, aspartate and glutamate metabolism
Organism: Zygosaccharomyces rouxii
45 reactions and 24 genes.

reaction | equation | compartment | EC | gene rule | PMID
alanine glyoxylate aminotransferase | glyoxylate + L-alanine -> L-glycine + pyruvate | cytoplasm | 2.6.1.44 | C5DX89_ZYGRC | -
adenylosuccinate lyase (AICAR) (No1) | 5'-phosphoribosyl-4-(N-succinocarboxamide)-5-aminoimidazole + 0.00015964 prot_C5DRF1 -> AICAR + fumarate | cytoplasm | - | C5DRF1_ZYGRC | -
argininosuccinate lyase (reversible) | fumarate + L-arginine -> (N(omega)-L-arginino)succinic acid | cytoplasm | 4.3.2.1 | C5E1R5_ZYGRC | -
argininosuccinate lyase | (N(omega)-L-arginino)succinic acid -> fumarate + L-arginine | cytoplasm | 4.3.2.1 | C5E1R5_ZYGRC | -
adenylosuccinate lyase (reversible) (No1) | AMP + fumarate + 0.00015964 prot_C5DRF1 -> adenylo-succinate | cytoplasm | - | C5DRF1_ZYGRC | -
adenylosuccinate lyase (No1) | adenylo-succinate + 0.00015964 prot_C5DRF1 -> AMP + fumarate | cytoplasm | - | C5DRF1_ZYGRC | -
argininosuccinate synthase (reversible) | (N(omega)-L-arginino)succinic acid + AMP + diphosphate + H+ -> ATP + L-aspartate + L-citrulline | cytoplasm | 6.3.4.5 | C5DPR0_ZYGRC | -
argininosuccinate synthase | ATP + L-aspartate + L-citrulline -> (N(omega)-L-arginino)succinic acid + AMP + diphosphate + H+ | cytoplasm | 6.3.4.5 | C5DPR0_ZYGRC | -
asparagine synthase (glutamine-hydrolysing) | ATP + H2O + L-aspartate + L-glutamine -> AMP + diphosphate + H+ + L-asparagine + L-glutamate | cytoplasm | 6.3.5.4 | C5DQZ1_ZYGRC | -
L-asparaginase | H2O + L-asparagine -> ammonium + L-aspartate | cytoplasm | 3.5.1.1 | C5DW00_ZYGRC | -
aspartate carbamoyltransferase | carbamoyl phosphate + L-aspartate -> H+ + N-carbamoyl-L-aspartate + phosphate | cytoplasm | 2.1.3.2, 6.3.5.5 | C5E152_ZYGRC or C5DV24_ZYGRC | -
adenylosuccinate synthase (No1) | GTP + IMP + L-aspartate + 5.0505e-05 prot_C5DYR7 -> adenylo-succinate + GDP + 2 H+ + phosphate | cytoplasm | - | PURA_ZYGRC | -
aspartate transaminase (arm) | 2-oxoglutarate + L-aspartate -> pmet_r_0216 | cytoplasm | - | C5DRL3_ZYGRC or C5DZC7_ZYGRC | -
aspartate transaminase (No1) | pmet_r_0216 + 8.6266e-07 prot_C5DRL3 -> L-glutamate + oxaloacetate | cytoplasm | - | C5DRL3_ZYGRC | -
glutamate decarboxylase (No1) | H+ + L-glutamate + 3.6075e-05 prot_C5DYG4 -> CO2 + gamma-aminobutyrate | cytoplasm | - | C5DYG4_ZYGRC | -
4-aminobutyrate transaminase | 2-oxoglutarate + gamma-aminobutyrate -> L-glutamate + succinic semialdehyde | cytoplasm | 2.6.1.19 | C5DNW2_ZYGRC | -
glutamate dehydrogenase (NAD) (No1) | H2O + L-glutamate + NAD + 1.1574e-05 prot_C5DTM8 -> 2-oxoglutarate + ammonium + H+ + NADH | cytoplasm | - | C5DTM8_ZYGRC | -
glutamate dehydrogenase (NADP) | 2-oxoglutarate + ammonium + H+ + NADPH -> H2O + L-glutamate + NADP(+) | cytoplasm | 1.4.1.4 | ZYRO0C00396g | -
glutamine synthetase (No1) | ammonium + ATP + L-glutamate + 3.9124e-05 prot_C5E113 -> ADP + H+ + L-glutamine + phosphate | cytoplasm | - | C5E113_ZYGRC | -
carbamoyl-phosphate synthase (glutamine-hydrolysing) | 2 ATP + bicarbonate + H2O + L-glutamine -> 2 ADP + carbamoyl phosphate + 2 H+ + L-glutamate + phosphate | cytoplasm | 2.1.3.2, 6.3.5.5 | (C5E152_ZYGRC and C5DYE0_ZYGRC) or (C5DV24_ZYGRC and C5DYE0_ZYGRC) | -
aspartate transaminase (reversible) (arm) | L-glutamate + oxaloacetate -> pmet_r_0216_REV | cytoplasm | - | C5DRL3_ZYGRC or C5DZC7_ZYGRC | -
aspartate transaminase (reversible) (No1) | 4.8393e-07 prot_C5DRL3 + pmet_r_0216_REV -> 2-oxoglutarate + L-aspartate | cytoplasm | - | C5DRL3_ZYGRC | -
glutamate synthase (NADH2) | 2-oxoglutarate + H+ + L-glutamine + NADH -> 2 L-glutamate + NAD | cytoplasm | 1.4.1.14 | C5DQS4_ZYGRC | -
L-erythro-4-hydroxyglutamate:2-oxoglutarate aminotransferase (No1) | 2-oxoglutarate + erythro-4-hydroxy-L-glutamic acid + 8.6266e-07 prot_C5DRL3 -> 4-hydroxy-2-oxoglutarate + L-glutamate | cytoplasm | - | C5DRL3_ZYGRC | -
aspartate transaminase (reversible) (No2) | 4.8393e-07 prot_C5DZC7 + pmet_r_0216_REV -> 2-oxoglutarate + L-aspartate | cytoplasm | - | C5DZC7_ZYGRC | -
glutamine-fructose-6-phosphate transaminase | D-fructose 6-phosphate + L-glutamine -> alpha-D-glucosamine 6-phosphate + L-glutamate | cytoplasm | 2.6.1.16 | ZYRO0G03322g | -
phosphoribosylpyrophosphate amidotransferase (No1) | H2O + L-glutamine + PRPP + 0.0023148 prot_C5DVJ1 -> 5-phosphoribosylamine + diphosphate + L-glutamate | cytoplasm | - | C5DVJ1_ZYGRC | -
succinate-semialdehyde dehydrogenase (NADP) (arm) | H2O + NADP(+) + succinic semialdehyde -> pmet_r_1023 | cytoplasm | - | ZYRO0G08932g or C5DPN0_ZYGRC | -
succinate-semialdehyde dehydrogenase (NADP) (No1) | pmet_r_1023 + 1.5783e-06 prot_C5E016 -> 2 H+ + NADPH + succinate | cytoplasm | - | ZYRO0G08932g | -
succinate-semialdehyde dehydrogenase (NADP) (No2) | pmet_r_1023 + 1.5783e-06 prot_C5DPN0 -> 2 H+ + NADPH + succinate | cytoplasm | - | C5DPN0_ZYGRC | -
aspartate transaminase (No2) | pmet_r_0216 + 8.6266e-07 prot_C5DZC7 -> L-glutamate + oxaloacetate | cytoplasm | - | C5DZC7_ZYGRC | -
L-alanine transaminase | 2-oxoglutarate + L-alanine -> L-glutamate + pyruvate | mitochondrion | 2.6.1.2 | ZYRO0C01628g | -
L-alanine transaminase (reversible) | L-glutamate + pyruvate -> 2-oxoglutarate + L-alanine | mitochondrion | 2.6.1.2 | ZYRO0C01628g | -
L-erythro-4-hydroxyglutamate:2-oxoglutarate aminotransferase (No1) | 2-oxoglutarate [mitochondrion] + erythro-4-hydroxy-L-glutamic acid [mitochondrion] + 8.6266e-07 prot_C5DZC7 [cytoplasm] -> 4-hydroxy-2-oxoglutarate [mitochondrion] + L-glutamate [mitochondrion] | several | - | C5DZC7_ZYGRC | -
aspartate transaminase (No1) | L-glutamate [mitochondrion] + oxaloacetate [mitochondrion] + 4.8393e-07 prot_C5DZC7 [cytoplasm] -> 2-oxoglutarate [mitochondrion] + L-aspartate [mitochondrion] | several | - | C5DZC7_ZYGRC | -
1-pyrroline-5-carboxylate dehydrogenase (reversible) (No1) | H+ [mitochondrion] + L-glutamate [mitochondrion] + NADH [mitochondrion] + 0.00018519 prot_C5E0Z8 [cytoplasm] -> 1-pyrroline-5-carboxylate [mitochondrion] + 2 H2O [mitochondrion] + NAD [mitochondrion] | several | - | C5E0Z8_ZYGRC | -
1-pyrroline-5-carboxylate dehydrogenase (No1) | 1-pyrroline-5-carboxylate [mitochondrion] + 2 H2O [mitochondrion] + NAD [mitochondrion] + 0.00018519 prot_C5E0Z8 [cytoplasm] -> H+ [mitochondrion] + L-glutamate [mitochondrion] + NADH [mitochondrion] | several | - | C5E0Z8_ZYGRC | -
aspartate transaminase (No1) | 2-oxoglutarate [peroxisome] + L-aspartate [peroxisome] + 8.6266e-07 prot_C5DRL3 [cytoplasm] -> L-glutamate [peroxisome] + oxaloacetate [peroxisome] | several | - | C5DRL3_ZYGRC | -
tyrosine transaminase (No1) | 3-(4-hydroxyphenyl)pyruvate [peroxisome] + L-glutamate [peroxisome] + 1.9841e-05 prot_C5DRL3 [cytoplasm] -> 2-oxoglutarate [peroxisome] + L-tyrosine [peroxisome] | several | - | C5DRL3_ZYGRC | -
L-erythro-4-hydroxyglutamate:2-oxoglutarate aminotransferase (No1) | 2-oxoglutarate [peroxisome] + erythro-4-hydroxy-L-glutamic acid [peroxisome] + 8.6266e-07 prot_C5DRL3 [cytoplasm] -> 4-hydroxy-2-oxoglutarate [peroxisome] + L-glutamate [peroxisome] | several | - | C5DRL3_ZYGRC | -
aspartate transaminase (reversible) (No1) | L-glutamate [peroxisome] + oxaloacetate [peroxisome] + 4.8393e-07 prot_C5DRL3 [cytoplasm] -> 2-oxoglutarate [peroxisome] + L-aspartate [peroxisome] | several | - | C5DRL3_ZYGRC | -
L-1-pyrroline-3-hydroxy-5-carboxylate dehydrogenase (No1) | 1-pyrroline-3-hydroxy-5-carboxylic acid [mitochondrion] + 2 H2O [mitochondrion] + NAD [mitochondrion] + 0.00018519 prot_C5E0Z8 [cytoplasm] -> erythro-4-hydroxy-L-glutamic acid [mitochondrion] + H+ [mitochondrion] + NADH [mitochondrion] | several | - | C5E0Z8_ZYGRC | -
L-1-pyrroline-3-hydroxy-5-carboxylate dehydrogenase (reversible) (No1) | erythro-4-hydroxy-L-glutamic acid [mitochondrion] + H+ [mitochondrion] + NADH [mitochondrion] + 0.00018519 prot_C5E0Z8 [cytoplasm] -> 1-pyrroline-3-hydroxy-5-carboxylic acid [mitochondrion] + 2 H2O [mitochondrion] + NAD [mitochondrion] | several | - | C5E0Z8_ZYGRC | -
L-4-hydroxyglutamate semialdehyde dehydrogenase (reversible) (No1) | erythro-4-hydroxy-L-glutamic acid [mitochondrion] + 2 H+ [mitochondrion] + NADH [mitochondrion] + 0.00018519 prot_C5E0Z8 [cytoplasm] -> H2O [mitochondrion] + L-4-hydroxyglutamic semialdehyde [mitochondrion] + NAD [mitochondrion] | several | - | C5E0Z8_ZYGRC | -
L-4-hydroxyglutamate semialdehyde dehydrogenase (No1) | H2O [mitochondrion] + L-4-hydroxyglutamic semialdehyde [mitochondrion] + NAD [mitochondrion] + 0.00018519 prot_C5E0Z8 [cytoplasm] -> erythro-4-hydroxy-L-glutamic acid [mitochondrion] + 2 H+ [mitochondrion] + NADH [mitochondrion] | several | - | C5E0Z8_ZYGRC | -